Proline degradation in Longitalea SCSIO 12813

Genome GCF_030845195.1 (Bacteroidota); 2 of 2 orthologous groups present.

- AdhE, Succinate-semialdehyde dehydrogenase (COG1012; EC 1.2.1.16): RA156_RS06170 (WP_306643687.1, 684 aa), RA156_RS06235 (WP_306643699.1, 542 aa), RA156_RS06865 (WP_306643825.1, 450 aa), RA156_RS08010 (WP_306644053.1, 470 aa), RA156_RS15065 (WP_306641265.1, 515 aa), RA156_RS15735 (WP_306641456.1, 483 aa)
- PutA, Proline dehydrogenase (COG0506; EC 1.5.5.2): RA156_RS00090 (WP_306641768.1, 390 aa)
